XMP biosynthesis via de novo pathway in Variimorphobacter saccharofermentans

Class: Purine metabolism. Proteins placed by automatic annotation (unreviewed entries).

Sub-pathway: XMP from IMP
Step 1 of 1: IMP dehydrogenase (EC 1.1.1.205). Genes: guaB (H0486_14140, A0A839K318)
  IMP + NAD(+) + H2O = XMP + NADH + H(+) [RHEA:11708]
